Sodium/Proton exchangers

Organism: Bos taurus
Source: Reactome R-BTA-425986; GO: sodium ion transmembrane transport (GO:0035725)

Inferred computationally, by protein orthology, from the curated human pathway; names of forms and residue numbers follow that pathway's proteins.

Part of: Metal ion SLC transporters

Evidence (PubMed): 11279194, 12845533, 15522866

Steps (the source gives no order):

Step 1: Na+/H+ exchanger transport (at cell membrane)
Equation: Na+ [extracellular region] + H+ [cytosol] → Na+ [cytosol] + H+ [extracellular region]
Enzyme or catalyst: SLC9A1-5 [plasma membrane], sodium:proton antiporter activity
Where:
  SLC9A1-5 = any of F1MHK2, SLC9A2, SLC9A3, SLC9A4, SLC9A5
Evidence (PubMed): 7631746, 10444453, 9933641, 2536298

Step 2: Na+/H+ exchanger transport (at early endosome membrane)
Equation: Na+ [cytosol] + H+ [early endosome lumen] → Na+ [early endosome lumen] + H+ [cytosol]
Enzyme or catalyst: SLC9A6,7 [early endosome membrane], sodium:proton antiporter activity
Where:
  SLC9A6,7 = any of A0A3S5ZP41, SLC9A7
Evidence (PubMed): 11940519, 15522866

Step 3: Na+/H+ exchanger transport (at late endosome membrane)
Equation: Na+ [cytosol] + H+ [late endosome lumen] → Na+ [late endosome lumen] + H+ [cytosol]
Enzyme or catalyst: F1N798 [late endosome membrane], sodium:proton antiporter activity
Evidence (PubMed): 15522866

Step 4: Na+/H+ exchanger transport (at trans-golgi membrane)
Equation: Na+ [cytosol] + H+ [Golgi lumen] → Na+ [Golgi lumen] + H+ [cytosol]
Enzyme or catalyst: SLC9A7/8 [Golgi membrane], sodium:proton antiporter activity
Where:
  SLC9A7/8 = any of SLC9A7, SLC9A8
Evidence (PubMed): 11279194, 15522866

Participating genes (9): A0A3S5ZP41, F1MHK2, F1N798, SLC9A2, SLC9A3, SLC9A4, SLC9A5, SLC9A7, SLC9A8